Organism: Nocardioides ginsengisegetis. Proteins placed by automatic annotation (unreviewed entries).

Sub-pathway: L-leucine from 3-methyl-2-oxobutanoate
Step 1 of 4: 2-isopropylmalate synthase (EC 2.3.3.13). Genes: leuA (FB382_001083, A0A7W3IY25)
  3-methyl-2-oxobutanoate + acetyl-CoA + H2O = (2S)-2-isopropylmalate + CoA + H(+) [RHEA:21524]
Step 2 of 4: 3-isopropylmalate dehydratase (EC 4.2.1.33). Genes: FB382_001562 (A0A7W3IZ03), FB382_001561 (A0A7W3IZ43), leuC (FB382_002449, A0A7W3J0P8), leuD (FB382_002448, A0A7W3J0T8)
  (2R,3S)-3-isopropylmalate = (2S)-2-isopropylmalate [RHEA:32287]
Step 3 of 4: 3-isopropylmalate dehydrogenase (EC 1.1.1.85). Genes: leuB (FB382_002492, A0A7W3J0R7), leuB (FB382_001567, A0A7W3P9C2)
  (2R,3S)-3-isopropylmalate + NAD(+) = 4-methyl-2-oxopentanoate + CO2 + NADH [RHEA:32271]
Step 4 of 4: branched-chain-amino-acid transaminase (EC 2.6.1.42). Genes: FB382_002491 (A0A7W3J0Y9)
  L-valine + 2-oxoglutarate = 3-methyl-2-oxobutanoate + L-glutamate [RHEA:24813]
  L-leucine + 2-oxoglutarate = 4-methyl-2-oxopentanoate + L-glutamate [RHEA:18321]
  L-isoleucine + 2-oxoglutarate = (S)-3-methyl-2-oxopentanoate + L-glutamate [RHEA:24801]

Pathway: L-leucine biosynthesis (amino-acid biosynthesis) in Nocardioides ginsengisegetis.
